5-phospho-alpha-D-ribose 1-diphosphate biosynthesis in Mycolicibacterium frederiksbergense

Class: Metabolic intermediate biosynthesis. Proteins placed by automatic annotation (unreviewed entries).

Sub-pathway: 5-phospho-alpha-D-ribose 1-diphosphate from D-ribose 5-phosphate (route I)
Step 1 of 1: ribose-phosphate diphosphokinase (EC 2.7.6.1). Genes: prs (EXE63_21480, A0A6H0S7C7)
  D-ribose 5-phosphate + ATP = 5-phospho-alpha-D-ribose 1-diphosphate + AMP + H(+) [RHEA:15609]
